DTTP biosynthesis in Gracilimonas mengyeensis

Class: Pyrimidine metabolism. Proteins placed by automatic annotation (unreviewed entries).

Member: thymidylate synthase (EC 2.1.1.45). Genes: thyA (SAMN06265219_109102, A0A521DT28)
  dUMP + (6R)-5,10-methylene-5,6,7,8-tetrahydrofolate = 7,8-dihydrofolate + dTMP [RHEA:12104]
